Clusters of the STRING functional association network
Organism: Anopheles epiroticus

Organellar large ribosomal subunit, and Cytosolic small ribosomal subunit: A0A182NZK8 (Uncharacterized protein); A0A182P2G0 (Uncharacterized protein); A0A182P6C0 (Ribosomal protein); A0A182P6V1 (Uncharacterized protein); A0A182PAF2 (Uncharacterized protein); A0A182PC36 (40S ribosomal protein S3); A0A182PE43 (Uncharacterized protein); A0A182PKD5 (39S ribosomal protein L17, mitochondrial); A0A182PKY9 (RIBOSOMAL_L9 domain-containing protein); A0A182PLX8 (Uncharacterized protein); A0A182PNW9 (Uncharacterized protein); A0A182PR72 (Uncharacterized protein); A0A182PRR1 (40S ribosomal protein S15); A0A182PU31 (60S ribosomal protein L5); A0A182PVE6 (40S ribosomal protein S18); A0A182PW39 (Ribosomal_S17_N domain-containing protein); A0A240PM15 (39S ribosomal protein L20, mitochondrial)
Organellar large ribosomal subunit, and Ribosomal protein S17: A0A182P6V1 (Uncharacterized protein); A0A182PAF2 (Uncharacterized protein); A0A182PC36 (40S ribosomal protein S3); A0A182PE43 (Uncharacterized protein); A0A182PKY9 (RIBOSOMAL_L9 domain-containing protein); A0A182PLX8 (Uncharacterized protein); A0A182PNW9 (Uncharacterized protein); A0A182PR72 (Uncharacterized protein); A0A182PVE6 (40S ribosomal protein S18); A0A182PW39 (Ribosomal_S17_N domain-containing protein); A0A240PM15 (39S ribosomal protein L20, mitochondrial)
Mixed, incl. 5S rRNA binding, and Maturation of LSU-rRNA from tricistronic rRNA transcript (SSU-rRNA, 5.8S rRNA, LSU-rRNA): A0A182NZK8 (Uncharacterized protein); A0A182P2G0 (Uncharacterized protein); A0A182P6C0 (Ribosomal protein); A0A182PKD5 (39S ribosomal protein L17, mitochondrial); A0A182PRR1 (40S ribosomal protein S15); A0A182PU31 (60S ribosomal protein L5)
Tubulin, and Doublecortin domain: A0A182NZM0 (Uncharacterized protein); A0A182P4A2 (Uncharacterized protein); A0A182P9K5 (Transgelin); A0A182PD98 (Tubulin alpha chain); A0A182PE08 (Tubulin alpha chain); A0A182PE63 (Tubulin alpha chain); A0A182PFV2 (Uncharacterized protein); A0A182PFV3 (Doublecortin domain-containing protein); A0A182PJ29 (Tubulin beta chain); A0A182PJ94 (Tubulin beta chain); A0A182PR82 (Uncharacterized protein); A0A182PRV6 (Tubulin alpha chain); A0A182PSZ6 (Uncharacterized protein); A0A182PTE6 (Transgelin); A0A182PU21 (Tubulin beta chain); A0A182PU28 (Uncharacterized protein); A0A182PU99 (Uncharacterized protein); A0A182PW78 (TACC_C domain-containing protein)
Mixed, incl. Ribosomal protein L3, and Ribosomal protein L2: A0A182P864 (39S ribosomal protein L11, mitochondrial); A0A182PK78 (Uncharacterized protein); A0A182PNR7 (Uncharacterized protein); A0A182PSC2 (39S ribosomal protein L2, mitochondrial); A0A182PTD8 (39S ribosomal protein L13, mitochondrial); A0A182PVS0 (Uncharacterized protein); A0A182PW34 (39S ribosomal protein L15, mitochondrial)
Tubulin, and Doublecortin domain: A0A182P4A2 (Uncharacterized protein); A0A182PD98 (Tubulin alpha chain); A0A182PE08 (Tubulin alpha chain); A0A182PE63 (Tubulin alpha chain); A0A182PFV2 (Uncharacterized protein); A0A182PFV3 (Doublecortin domain-containing protein); A0A182PJ29 (Tubulin beta chain); A0A182PJ94 (Tubulin beta chain); A0A182PRV6 (Tubulin alpha chain); A0A182PU21 (Tubulin beta chain); A0A182PU28 (Uncharacterized protein)
Tubulin: A0A182P4A2 (Uncharacterized protein); A0A182PD98 (Tubulin alpha chain); A0A182PJ94 (Tubulin beta chain); A0A182PRV6 (Tubulin alpha chain); A0A182PU28 (Uncharacterized protein)
Eukaryotic Translation Termination, and RF-1 domain: A0A182P1D5 (RF_PROK_I domain-containing protein); A0A182P7F4 (MTS domain-containing protein); A0A182P9G9 (Tr-type G domain-containing protein); A0A182PD14 (Uncharacterized protein); A0A182PDI8 (Uncharacterized protein); A0A182PWU4 (eRF1_1 domain-containing protein)
Small-subunit processome, and Exosome (RNase complex): A0A182P0Z3 (WD_REPEATS_REGION domain-containing protein); A0A182P1D7 (RNase_PH domain-containing protein); A0A182P281 (Uncharacterized protein); A0A182P355 (Uncharacterized protein); A0A182P3C4 (Uncharacterized protein); A0A182P3G7 (U3 small nucleolar RNA-associated protein 11); A0A182P3Y0 (Uncharacterized protein); A0A182P4X3 (Uncharacterized protein); A0A182P562 (Nop domain-containing protein); A0A182P5V7 (Uncharacterized protein); A0A182P5W6 (Fcf2 domain-containing protein); A0A182P676 (U3 small nucleolar ribonucleoprotein protein MPP10); A0A182P6M8 (Sas10 domain-containing protein); A0A182P6Q4 (WD_REPEATS_REGION domain-containing protein); A0A182P7K7 (Uncharacterized protein); A0A182P8Z4 (Uncharacterized protein); A0A182P930 (Uncharacterized protein); A0A182P9J6 (Bms1-type G domain-containing protein); A0A182PA21 (Uncharacterized protein); A0A182PAQ1 (Uncharacterized protein); A0A182PAS3 (WD_REPEATS_REGION domain-containing protein); A0A182PBD4 (Brix domain-containing protein); A0A182PCT6 (Uncharacterized protein); A0A182PD37 (WD_REPEATS_REGION domain-containing protein); A0A182PD83 (PINc domain-containing protein); A0A182PE27 (WD_REPEATS_REGION domain-containing protein); A0A182PEA8 (Nop domain-containing protein); A0A182PEB5 (RNase_PH domain-containing protein); A0A182PEE2 (CBF domain-containing protein); A0A182PEM0 (HRDC domain-containing protein); A0A182PER6 (S4 RNA-binding domain-containing protein); A0A182PF19 (Nucleolar protein 6); A0A182PGG5 (WD_REPEATS_REGION domain-containing protein); A0A182PGJ6 (RRM domain-containing protein); A0A182PI85 (S1 motif domain-containing protein); A0A182PIZ4 (Uncharacterized protein); A0A182PJ88 (WD_REPEATS_REGION domain-containing protein); A0A182PJR0 (Nucleic_acid_bd domain-containing protein); A0A182PM07 (Utp12 domain-containing protein); A0A182PME4 (KRR1 small subunit processome component); A0A182PNW7 (Uncharacterized protein); A0A182PP20 (Uncharacterized protein); A0A182PPM2 (NUC153 domain-containing protein); A0A182PPM6 (Ribonucloprotein); A0A182PPT4 (BP28CT domain-containing protein); A0A182PQ05 (Uncharacterized protein); A0A182PQJ9 (Uncharacterized protein); A0A182PQS2 (WD_REPEATS_REGION domain-containing protein); A0A182PR80 (WD_REPEATS_REGION domain-containing protein); A0A182PRF2 (DRIM domain-containing protein); A0A182PSF2 (Uncharacterized protein); A0A182PSV2 (Uncharacterized protein); A0A182PU26 (Uncharacterized protein); A0A182PUH1 (RNA cytidine acetyltransferase); A0A182PW79 (GRIP domain-containing protein)
Small-subunit processome, and Maturation of SSU-rRNA from tricistronic rRNA transcript (SSU-rRNA, 5.8S rRNA, LSU-rRNA): A0A182P0Z3 (WD_REPEATS_REGION domain-containing protein); A0A182P281 (Uncharacterized protein); A0A182P355 (Uncharacterized protein); A0A182P3G7 (U3 small nucleolar RNA-associated protein 11); A0A182P3Y0 (Uncharacterized protein); A0A182P562 (Nop domain-containing protein); A0A182P5W6 (Fcf2 domain-containing protein); A0A182P676 (U3 small nucleolar ribonucleoprotein protein MPP10); A0A182P6M8 (Sas10 domain-containing protein); A0A182P6Q4 (WD_REPEATS_REGION domain-containing protein); A0A182P7K7 (Uncharacterized protein); A0A182P8Z4 (Uncharacterized protein); A0A182P930 (Uncharacterized protein); A0A182P9J6 (Bms1-type G domain-containing protein); A0A182PAQ1 (Uncharacterized protein); A0A182PAS3 (WD_REPEATS_REGION domain-containing protein); A0A182PBD4 (Brix domain-containing protein); A0A182PD37 (WD_REPEATS_REGION domain-containing protein); A0A182PD83 (PINc domain-containing protein); A0A182PE27 (WD_REPEATS_REGION domain-containing protein); A0A182PEA8 (Nop domain-containing protein); A0A182PEE2 (CBF domain-containing protein); A0A182PER6 (S4 RNA-binding domain-containing protein); A0A182PF19 (Nucleolar protein 6); A0A182PGG5 (WD_REPEATS_REGION domain-containing protein); A0A182PGJ6 (RRM domain-containing protein); A0A182PIZ4 (Uncharacterized protein); A0A182PJ88 (WD_REPEATS_REGION domain-containing protein); A0A182PJR0 (Nucleic_acid_bd domain-containing protein); A0A182PM07 (Utp12 domain-containing protein); A0A182PME4 (KRR1 small subunit processome component); A0A182PNW7 (Uncharacterized protein); A0A182PPM2 (NUC153 domain-containing protein); A0A182PPM6 (Ribonucloprotein); A0A182PPT4 (BP28CT domain-containing protein); A0A182PQ05 (Uncharacterized protein); A0A182PQJ9 (Uncharacterized protein); A0A182PQS2 (WD_REPEATS_REGION domain-containing protein); A0A182PR80 (WD_REPEATS_REGION domain-containing protein); A0A182PRF2 (DRIM domain-containing protein); A0A182PSV2 (Uncharacterized protein); A0A182PUH1 (RNA cytidine acetyltransferase); A0A182PW79 (GRIP domain-containing protein)
Small-subunit processome, and rRNA processing in the nucleus and cytosol: A0A182P0Z3 (WD_REPEATS_REGION domain-containing protein); A0A182P281 (Uncharacterized protein); A0A182P355 (Uncharacterized protein); A0A182P3G7 (U3 small nucleolar RNA-associated protein 11); A0A182P562 (Nop domain-containing protein); A0A182P676 (U3 small nucleolar ribonucleoprotein protein MPP10); A0A182P6Q4 (WD_REPEATS_REGION domain-containing protein); A0A182P7K7 (Uncharacterized protein); A0A182P8Z4 (Uncharacterized protein); A0A182P930 (Uncharacterized protein); A0A182P9J6 (Bms1-type G domain-containing protein); A0A182PAQ1 (Uncharacterized protein); A0A182PAS3 (WD_REPEATS_REGION domain-containing protein); A0A182PBD4 (Brix domain-containing protein); A0A182PD37 (WD_REPEATS_REGION domain-containing protein); A0A182PD83 (PINc domain-containing protein); A0A182PE27 (WD_REPEATS_REGION domain-containing protein); A0A182PEA8 (Nop domain-containing protein); A0A182PEE2 (CBF domain-containing protein); A0A182PER6 (S4 RNA-binding domain-containing protein); A0A182PF19 (Nucleolar protein 6); A0A182PGG5 (WD_REPEATS_REGION domain-containing protein); A0A182PGJ6 (RRM domain-containing protein); A0A182PIZ4 (Uncharacterized protein); A0A182PJ88 (WD_REPEATS_REGION domain-containing protein); A0A182PM07 (Utp12 domain-containing protein); A0A182PME4 (KRR1 small subunit processome component); A0A182PNW7 (Uncharacterized protein); A0A182PPM2 (NUC153 domain-containing protein); A0A182PPM6 (Ribonucloprotein); A0A182PPT4 (BP28CT domain-containing protein); A0A182PQ05 (Uncharacterized protein); A0A182PQJ9 (Uncharacterized protein); A0A182PQS2 (WD_REPEATS_REGION domain-containing protein); A0A182PR80 (WD_REPEATS_REGION domain-containing protein); A0A182PRF2 (DRIM domain-containing protein); A0A182PSV2 (Uncharacterized protein); A0A182PUH1 (RNA cytidine acetyltransferase)
Small-subunit processome, and Positive regulation of transcription by RNA polymerase I: A0A182P0Z3 (WD_REPEATS_REGION domain-containing protein); A0A182P281 (Uncharacterized protein); A0A182P355 (Uncharacterized protein); A0A182P3G7 (U3 small nucleolar RNA-associated protein 11); A0A182P676 (U3 small nucleolar ribonucleoprotein protein MPP10); A0A182P6Q4 (WD_REPEATS_REGION domain-containing protein); A0A182P7K7 (Uncharacterized protein); A0A182P8Z4 (Uncharacterized protein); A0A182P930 (Uncharacterized protein); A0A182P9J6 (Bms1-type G domain-containing protein); A0A182PAQ1 (Uncharacterized protein); A0A182PAS3 (WD_REPEATS_REGION domain-containing protein); A0A182PBD4 (Brix domain-containing protein); A0A182PD37 (WD_REPEATS_REGION domain-containing protein); A0A182PD83 (PINc domain-containing protein); A0A182PE27 (WD_REPEATS_REGION domain-containing protein); A0A182PEA8 (Nop domain-containing protein); A0A182PEE2 (CBF domain-containing protein); A0A182PER6 (S4 RNA-binding domain-containing protein); A0A182PF19 (Nucleolar protein 6); A0A182PGG5 (WD_REPEATS_REGION domain-containing protein); A0A182PGJ6 (RRM domain-containing protein); A0A182PIZ4 (Uncharacterized protein); A0A182PJ88 (WD_REPEATS_REGION domain-containing protein); A0A182PM07 (Utp12 domain-containing protein); A0A182PME4 (KRR1 small subunit processome component); A0A182PNW7 (Uncharacterized protein); A0A182PPT4 (BP28CT domain-containing protein); A0A182PQ05 (Uncharacterized protein); A0A182PQS2 (WD_REPEATS_REGION domain-containing protein); A0A182PR80 (WD_REPEATS_REGION domain-containing protein); A0A182PRF2 (DRIM domain-containing protein); A0A182PSV2 (Uncharacterized protein)
90S preribosome, and Box C/D RNP complex: A0A182P0Z3 (WD_REPEATS_REGION domain-containing protein); A0A182P355 (Uncharacterized protein); A0A182P676 (U3 small nucleolar ribonucleoprotein protein MPP10); A0A182P7K7 (Uncharacterized protein); A0A182P8Z4 (Uncharacterized protein); A0A182P9J6 (Bms1-type G domain-containing protein); A0A182PAQ1 (Uncharacterized protein); A0A182PAS3 (WD_REPEATS_REGION domain-containing protein); A0A182PD37 (WD_REPEATS_REGION domain-containing protein); A0A182PE27 (WD_REPEATS_REGION domain-containing protein); A0A182PEA8 (Nop domain-containing protein); A0A182PF19 (Nucleolar protein 6); A0A182PGG5 (WD_REPEATS_REGION domain-containing protein); A0A182PGJ6 (RRM domain-containing protein); A0A182PJ88 (WD_REPEATS_REGION domain-containing protein); A0A182PM07 (Utp12 domain-containing protein); A0A182PNW7 (Uncharacterized protein); A0A182PPT4 (BP28CT domain-containing protein); A0A182PQ05 (Uncharacterized protein); A0A182PQS2 (WD_REPEATS_REGION domain-containing protein); A0A182PR80 (WD_REPEATS_REGION domain-containing protein)
Mixed, incl. Pwp2p-containing subcomplex of 90S preribosome, and t-UTP complex: A0A182P0Z3 (WD_REPEATS_REGION domain-containing protein); A0A182P355 (Uncharacterized protein); A0A182P7K7 (Uncharacterized protein); A0A182PAQ1 (Uncharacterized protein); A0A182PAS3 (WD_REPEATS_REGION domain-containing protein); A0A182PD37 (WD_REPEATS_REGION domain-containing protein); A0A182PE27 (WD_REPEATS_REGION domain-containing protein); A0A182PEA8 (Nop domain-containing protein); A0A182PF19 (Nucleolar protein 6); A0A182PGG5 (WD_REPEATS_REGION domain-containing protein); A0A182PJ88 (WD_REPEATS_REGION domain-containing protein); A0A182PM07 (Utp12 domain-containing protein); A0A182PPT4 (BP28CT domain-containing protein); A0A182PQ05 (Uncharacterized protein); A0A182PQS2 (WD_REPEATS_REGION domain-containing protein); A0A182PR80 (WD_REPEATS_REGION domain-containing protein)
t-UTP complex, and Pwp2p-containing subcomplex of 90S preribosome: A0A182P0Z3 (WD_REPEATS_REGION domain-containing protein); A0A182PAQ1 (Uncharacterized protein); A0A182PE27 (WD_REPEATS_REGION domain-containing protein); A0A182PJ88 (WD_REPEATS_REGION domain-containing protein); A0A182PM07 (Utp12 domain-containing protein); A0A182PPT4 (BP28CT domain-containing protein); A0A182PQS2 (WD_REPEATS_REGION domain-containing protein); A0A182PR80 (WD_REPEATS_REGION domain-containing protein)
Box C/D RNP complex, and tRNA transport: A0A182P355 (Uncharacterized protein); A0A182P7K7 (Uncharacterized protein); A0A182PF19 (Nucleolar protein 6); A0A182PGG5 (WD_REPEATS_REGION domain-containing protein); A0A182PQ05 (Uncharacterized protein)
Mixed, incl. Noc4p-Nop14p complex, and Suppressor of forked: A0A182P281 (Uncharacterized protein); A0A182P6Q4 (WD_REPEATS_REGION domain-containing protein); A0A182P930 (Uncharacterized protein); A0A182PEE2 (CBF domain-containing protein); A0A182PRF2 (DRIM domain-containing protein); A0A182PSV2 (Uncharacterized protein)
Exosome (RNase complex): A0A182P1D7 (RNase_PH domain-containing protein); A0A182P3C4 (Uncharacterized protein); A0A182P4X3 (Uncharacterized protein); A0A182P5V7 (Uncharacterized protein); A0A182PA21 (Uncharacterized protein); A0A182PCT6 (Uncharacterized protein); A0A182PEB5 (RNase_PH domain-containing protein); A0A182PEM0 (HRDC domain-containing protein); A0A182PI85 (S1 motif domain-containing protein); A0A182PP20 (Uncharacterized protein); A0A182PU26 (Uncharacterized protein)
U4 snRNA 3-end processing: A0A182P1D7 (RNase_PH domain-containing protein); A0A182P4X3 (Uncharacterized protein); A0A182P5V7 (Uncharacterized protein); A0A182PA21 (Uncharacterized protein); A0A182PI85 (S1 motif domain-containing protein); A0A182PU26 (Uncharacterized protein)
Endonucleolytic cleavage in 5-ETS of tricistronic rRNA transcript (SSU-rRNA, 5.8S rRNA, LSU-rRNA), and Maturation of SSU-rRNA: A0A182P0R2 (MI domain-containing protein); A0A182P1R6 (Uncharacterized protein); A0A182P212 (Kri1_C domain-containing protein); A0A182P5R5 (NUC153 domain-containing protein); A0A182P7D9 (Uncharacterized protein); A0A182P865 (Uncharacterized protein); A0A182P8K8 (Uncharacterized protein); A0A182P9E5 (Uncharacterized protein); A0A182PLN0 (Uncharacterized protein); A0A182PVD6 (Helicase C-terminal domain-containing protein); A0A182PVF8 (Uncharacterized protein); A0A240PLY5 (RNA helicase); A0A3F2YWM1 (Uncharacterized protein)
Mixed, incl. NUC153 domain, and rRNA 5-end processing: A0A182P0R2 (MI domain-containing protein); A0A182P5R5 (NUC153 domain-containing protein); A0A182P7D9 (Uncharacterized protein); A0A182P865 (Uncharacterized protein); A0A182PLN0 (Uncharacterized protein); A0A240PLY5 (RNA helicase)
Ribosomal large subunit biogenesis, and RNA helicase, DEAD-box type, Q motif: A0A182NZF4 (WD_REPEATS_REGION domain-containing protein); A0A182NZN1 (Uncharacterized protein); A0A182P0N6 (WD_REPEATS_REGION domain-containing protein); A0A182P0N9 (Ribosome biogenesis protein BOP1 homolog); A0A182P0T5 (Nucleolar GTP-binding protein 2); A0A182P0Z0 (RRM domain-containing protein); A0A182P237 (Uncharacterized protein); A0A182P250 (Ribosome biogenesis protein WDR12 homolog); EIF6 (Eukaryotic translation initiation factor 6); A0A182P326 (Uncharacterized protein); A0A182P3E6 (CBF domain-containing protein); A0A182P3I2 (Ribosome assembly factor mrt4); A0A182P3X7 (Uncharacterized protein); A0A182P491 (Protein SDA1); A0A182P4B6 (Uncharacterized protein); A0A182P4S3 (Uncharacterized protein); A0A182P5C3 (Uncharacterized protein); A0A182P7J9 (Uncharacterized protein); A0A182P850 (Uncharacterized protein); A0A182P861 (PUA domain-containing protein); A0A182P8D5 (WD_REPEATS_REGION domain-containing protein); A0A182P8T5 (SAM_MT_RSMB_NOP domain-containing protein); A0A182P9B7 (CP-type G domain-containing protein); A0A182PAC0 (Uncharacterized protein); A0A182PAC4 (Brix domain-containing protein); A0A182PAH2 (Uncharacterized protein); A0A182PAK3 (PUM-HD domain-containing protein); A0A182PAX0 (Uncharacterized protein); A0A182PB58 (60S ribosomal export protein NMD3); A0A182PB64 (Brix domain-containing protein); A0A182PC52 (Uncharacterized protein); A0A182PCG0 (Brix domain-containing protein); A0A182PE44 (Uncharacterized protein); A0A182PF33 (Uncharacterized protein); A0A182PGV1 (TRASH domain-containing protein); A0A182PHC2 (Peptidase_M24 domain-containing protein); A0A182PIG8 (Ribosome biogenesis protein NOP53); A0A182PIJ1 (Uncharacterized protein); A0A182PIV7 (Ribosome biogenesis regulatory protein); A0A182PKE5 (Uncharacterized protein); A0A182PKL4 (SURF6 domain-containing protein); A0A182PKL8 (Putative rRNA methyltransferase); A0A182PM11 (Uncharacterized protein); A0A182PND0 (C2H2-type domain-containing protein); A0A182PNR3 (Protein MAK16 homolog); A0A182PP62 (CP-type G domain-containing protein); A0A182PPH0 (zf-LYAR domain-containing protein); A0A182PQC5 (ATP-dependent RNA helicase); A0A182PQS1 (Brix domain-containing protein); A0A182PR83 (WD_REPEATS_REGION domain-containing protein); A0A182PRV3 (RNA helicase); A0A182PSB9 (Uncharacterized protein); A0A182PT58 (Ribosome biogenesis protein NOP53); A0A182PTB7 (Uncharacterized protein); A0A182PTT2 (C2H2-type domain-containing protein); A0A182PUX3 (Pescadillo homolog); A0A182PVS9 (Uncharacterized protein); A0A182PW75 (CBF domain-containing protein)
Ribosomal large subunit biogenesis, and RNA helicase, DEAD-box type, Q motif: A0A182NZF4 (WD_REPEATS_REGION domain-containing protein); A0A182NZN1 (Uncharacterized protein); A0A182P0N6 (WD_REPEATS_REGION domain-containing protein); A0A182P0N9 (Ribosome biogenesis protein BOP1 homolog); A0A182P0T5 (Nucleolar GTP-binding protein 2); A0A182P0Z0 (RRM domain-containing protein); A0A182P237 (Uncharacterized protein); A0A182P250 (Ribosome biogenesis protein WDR12 homolog); EIF6 (Eukaryotic translation initiation factor 6); A0A182P326 (Uncharacterized protein); A0A182P3E6 (CBF domain-containing protein); A0A182P3I2 (Ribosome assembly factor mrt4); A0A182P3X7 (Uncharacterized protein); A0A182P491 (Protein SDA1); A0A182P4B6 (Uncharacterized protein); A0A182P4S3 (Uncharacterized protein); A0A182P5C3 (Uncharacterized protein); A0A182P7J9 (Uncharacterized protein); A0A182P850 (Uncharacterized protein); A0A182P861 (PUA domain-containing protein); A0A182P8D5 (WD_REPEATS_REGION domain-containing protein); A0A182P8T5 (SAM_MT_RSMB_NOP domain-containing protein); A0A182P9B7 (CP-type G domain-containing protein); A0A182PAC0 (Uncharacterized protein); A0A182PAC4 (Brix domain-containing protein); A0A182PAH2 (Uncharacterized protein); A0A182PAK3 (PUM-HD domain-containing protein); A0A182PAX0 (Uncharacterized protein); A0A182PB58 (60S ribosomal export protein NMD3); A0A182PB64 (Brix domain-containing protein); A0A182PC52 (Uncharacterized protein); A0A182PCG0 (Brix domain-containing protein); A0A182PF33 (Uncharacterized protein); A0A182PGV1 (TRASH domain-containing protein); A0A182PHC2 (Peptidase_M24 domain-containing protein); A0A182PIG8 (Ribosome biogenesis protein NOP53); A0A182PIV7 (Ribosome biogenesis regulatory protein); A0A182PKE5 (Uncharacterized protein); A0A182PKL4 (SURF6 domain-containing protein); A0A182PKL8 (Putative rRNA methyltransferase); A0A182PM11 (Uncharacterized protein); A0A182PND0 (C2H2-type domain-containing protein); A0A182PNR3 (Protein MAK16 homolog); A0A182PP62 (CP-type G domain-containing protein); A0A182PPH0 (zf-LYAR domain-containing protein); A0A182PQS1 (Brix domain-containing protein); A0A182PR83 (WD_REPEATS_REGION domain-containing protein); A0A182PRV3 (RNA helicase); A0A182PSB9 (Uncharacterized protein); A0A182PTB7 (Uncharacterized protein); A0A182PTT2 (C2H2-type domain-containing protein); A0A182PUX3 (Pescadillo homolog); A0A182PW75 (CBF domain-containing protein)
Preribosome, large subunit precursor, and Ribosomal large subunit biogenesis: A0A182NZN1 (Uncharacterized protein); A0A182P0N6 (WD_REPEATS_REGION domain-containing protein); A0A182P0N9 (Ribosome biogenesis protein BOP1 homolog); A0A182P0T5 (Nucleolar GTP-binding protein 2); A0A182P0Z0 (RRM domain-containing protein); A0A182P237 (Uncharacterized protein); A0A182P250 (Ribosome biogenesis protein WDR12 homolog); A0A182P326 (Uncharacterized protein); A0A182P3E6 (CBF domain-containing protein); A0A182P3I2 (Ribosome assembly factor mrt4); A0A182P3X7 (Uncharacterized protein); A0A182P4B6 (Uncharacterized protein); A0A182P4S3 (Uncharacterized protein); A0A182P5C3 (Uncharacterized protein); A0A182P850 (Uncharacterized protein); A0A182P861 (PUA domain-containing protein); A0A182P8D5 (WD_REPEATS_REGION domain-containing protein); A0A182P8T5 (SAM_MT_RSMB_NOP domain-containing protein); A0A182PAC0 (Uncharacterized protein); A0A182PAC4 (Brix domain-containing protein); A0A182PAH2 (Uncharacterized protein); A0A182PAK3 (PUM-HD domain-containing protein); A0A182PAX0 (Uncharacterized protein); A0A182PB64 (Brix domain-containing protein); A0A182PC52 (Uncharacterized protein); A0A182PCG0 (Brix domain-containing protein); A0A182PF33 (Uncharacterized protein); A0A182PGV1 (TRASH domain-containing protein); A0A182PIG8 (Ribosome biogenesis protein NOP53); A0A182PIV7 (Ribosome biogenesis regulatory protein); A0A182PKE5 (Uncharacterized protein); A0A182PKL4 (SURF6 domain-containing protein); A0A182PKL8 (Putative rRNA methyltransferase); A0A182PM11 (Uncharacterized protein); A0A182PNR3 (Protein MAK16 homolog); A0A182PP62 (CP-type G domain-containing protein); A0A182PPH0 (zf-LYAR domain-containing protein); A0A182PQS1 (Brix domain-containing protein); A0A182PR83 (WD_REPEATS_REGION domain-containing protein); A0A182PRV3 (RNA helicase); A0A182PSB9 (Uncharacterized protein); A0A182PTB7 (Uncharacterized protein); A0A182PUX3 (Pescadillo homolog); A0A182PW75 (CBF domain-containing protein)
Mixed, incl. Preribosome, large subunit precursor, and RNA helicase, DEAD-box type, Q motif: A0A182NZN1 (Uncharacterized protein); A0A182P0N6 (WD_REPEATS_REGION domain-containing protein); A0A182P0N9 (Ribosome biogenesis protein BOP1 homolog); A0A182P0T5 (Nucleolar GTP-binding protein 2); A0A182P0Z0 (RRM domain-containing protein); A0A182P237 (Uncharacterized protein); A0A182P250 (Ribosome biogenesis protein WDR12 homolog); A0A182P326 (Uncharacterized protein); A0A182P3E6 (CBF domain-containing protein); A0A182P3I2 (Ribosome assembly factor mrt4); A0A182P3X7 (Uncharacterized protein); A0A182P4B6 (Uncharacterized protein); A0A182P4S3 (Uncharacterized protein); A0A182P5C3 (Uncharacterized protein); A0A182P850 (Uncharacterized protein); A0A182P861 (PUA domain-containing protein); A0A182P8D5 (WD_REPEATS_REGION domain-containing protein); A0A182P8T5 (SAM_MT_RSMB_NOP domain-containing protein); A0A182PAC4 (Brix domain-containing protein); A0A182PAH2 (Uncharacterized protein); A0A182PAK3 (PUM-HD domain-containing protein); A0A182PAX0 (Uncharacterized protein); A0A182PB64 (Brix domain-containing protein); A0A182PC52 (Uncharacterized protein); A0A182PCG0 (Brix domain-containing protein); A0A182PF33 (Uncharacterized protein); A0A182PGV1 (TRASH domain-containing protein); A0A182PIV7 (Ribosome biogenesis regulatory protein); A0A182PKE5 (Uncharacterized protein); A0A182PKL8 (Putative rRNA methyltransferase); A0A182PM11 (Uncharacterized protein); A0A182PNR3 (Protein MAK16 homolog); A0A182PP62 (CP-type G domain-containing protein); A0A182PQS1 (Brix domain-containing protein); A0A182PRV3 (RNA helicase); A0A182PSB9 (Uncharacterized protein); A0A182PTB7 (Uncharacterized protein); A0A182PUX3 (Pescadillo homolog); A0A182PW75 (CBF domain-containing protein)
